# Porphyrin metabolism - Aspergillus fischeri
KEGG pathway nfi00860
Organism: Aspergillus fischeri (Eukaryotes > Fungi > Ascomycetes > Eurotiomycetes)
Projected from a reference pathway through KEGG orthologs, so not all of it need apply to this organism.
Class: Metabolism > Metabolism of cofactors and vitamins

Heme biosynthesis, animals and fungi, glycine => heme (module M00868, complete in this genome):
(1) Glycine => 5-Aminolevulinate. Succinyl-CoA + Glycine <=> 5-Aminolevulinate + CoA + CO2 (R00830, EC 2.3.1.37). Catalysed by 5-aminolevulinate synthase: NFIA_036860.
(2) 5-Aminolevulinate => Porphobilinogen. 2 5-Aminolevulinate <=> Porphobilinogen + 2 H2O (R00036, EC 4.2.1.24). Catalysed by porphobilinogen synthase: NFIA_016960.
(3) Porphobilinogen => Hydroxymethylbilane. 4 Porphobilinogen + H2O <=> Hydroxymethylbilane + 4 Ammonia (R00084, EC 2.5.1.61). Catalysed by hydroxymethylbilane synthase: NFIA_064210, NFIA_075520, NFIA_083770.
(4) Hydroxymethylbilane => Uroporphyrinogen III. Hydroxymethylbilane <=> Uroporphyrinogen III + H2O (R03165, EC 4.2.1.75). Catalysed by uroporphyrinogen-III synthase: NFIA_058760.
(5) Uroporphyrinogen III => Coproporphyrinogen III. Uroporphyrinogen III <=> Coproporphyrinogen III + 4 CO2 (R03197, EC 4.1.1.37). Catalysed by uroporphyrinogen decarboxylase: NFIA_019680.
(6) Coproporphyrinogen III => Protoporphyrinogen IX. Coproporphyrinogen III + Oxygen <=> Protoporphyrinogen IX + 2 CO2 + 2 H2O (R03220, EC 1.3.3.3). Catalysed by coproporphyrinogen III oxidase: NFIA_017270.
(7) Protoporphyrinogen IX => Protoporphyrin. Protoporphyrinogen IX + 3 Oxygen <=> Protoporphyrin + 3 Hydrogen peroxide (R03222, EC 1.3.3.4). Catalysed by protoporphyrinogen/coproporphyrinogen III oxidase: NFIA_054090.
(8) Protoporphyrin => Heme. Protoporphyrin + Fe2+ <=> Heme + 2 H+ (R00310, EC 4.98.1.1). Catalysed by protoporphyrin/coproporphyrin ferrochelatase: NFIA_079520.

Siroheme biosynthesis, glutamyl-tRNA => siroheme (module M00846, partly present):
(1) L-Glutamyl-tRNA(Glu) => (S)-4-Amino-5-oxopentanoate. Reaction R04109. No gene is listed for this step.
(2) (S)-4-Amino-5-oxopentanoate => 5-Aminolevulinate. Reaction R02272. No gene is listed for this step.
(3) 5-Aminolevulinate => Porphobilinogen. Reaction R00036 (NFIA_016960), as in step 2 of module M00868.
(4) Porphobilinogen => Hydroxymethylbilane. Reaction R00084 (NFIA_064210, NFIA_075520, NFIA_083770), as in step 3 of module M00868.
(5) Hydroxymethylbilane => Uroporphyrinogen III. Reaction R03165 (NFIA_058760), as in step 4 of module M00868.
(6) Uroporphyrinogen III => Precorrin 2. 2 S-Adenosyl-L-methionine + Uroporphyrinogen III <=> 2 S-Adenosyl-L-homocysteine + Precorrin 2 (R03194, EC 2.1.1.107). Catalysed by uroporphyrin-III C-methyltransferase: NFIA_070650.
(7) Precorrin 2 => Sirohydrochlorin. Precorrin 2 + NAD+ <=> Sirohydrochlorin + NADH + H+ (R03947, EC 1.3.1.76). Catalysed by precorrin-2 dehydrogenase / sirohydrochlorin ferrochelatase: NFIA_026930.
(8) Sirohydrochlorin => Siroheme. Siroheme + 2 H+ <=> Fe2+ + Sirohydrochlorin (R02864, EC 4.99.1.4). Catalysed by precorrin-2 dehydrogenase / sirohydrochlorin ferrochelatase: NFIA_026930.

Heme biosynthesis, bacteria, glutamyl-tRNA => coproporphyrin III => heme (module M00926, partly present):
(1) L-Glutamyl-tRNA(Glu) => (S)-4-Amino-5-oxopentanoate. Reaction R04109. No gene is listed for this step.
(2) (S)-4-Amino-5-oxopentanoate => 5-Aminolevulinate. Reaction R02272. No gene is listed for this step.
(3) 5-Aminolevulinate => Porphobilinogen. Reaction R00036 (NFIA_016960), as in step 2 of module M00868.
(4) Porphobilinogen => Hydroxymethylbilane. Reaction R00084 (NFIA_064210, NFIA_075520, NFIA_083770), as in step 3 of module M00868.
(5) Hydroxymethylbilane => Uroporphyrinogen III. Reaction R03165 (NFIA_058760), as in step 4 of module M00868.
(6) Uroporphyrinogen III => Coproporphyrinogen III. Reaction R03197 (NFIA_019680), as in step 5 of module M00868.
(7) Coproporphyrinogen III => Coproporphyrin III. Coproporphyrinogen III + 3 Oxygen <=> Coproporphyrin III + 3 Hydrogen peroxide (R04178, EC 1.3.3.15). Catalysed by protoporphyrinogen/coproporphyrinogen III oxidase: NFIA_054090.
(8) Coproporphyrin III => Fe-coproporphyrin III. Fe-coproporphyrin III + 2 H+ <=> Coproporphyrin III + Fe2+ (R11329, EC 4.99.1.9). Catalysed by protoporphyrin/coproporphyrin ferrochelatase: NFIA_079520.
(9) Fe-coproporphyrin III => Heme. Reaction R11522. No gene is listed for this step.

Further reactions:
* L-Glutamate => L-Glutamyl-tRNA(Glu). tRNA(Glu) + L-Glutamate + ATP <=> L-Glutamyl-tRNA(Glu) + Diphosphate + AMP (R05578, EC 6.1.1.17). Catalysed by glutamyl-tRNA synthetase: NFIA_038550, NFIA_091530.
* Uroporphyrinogen I => Coproporphyrinogen I. Uroporphyrinogen I <=> Coproporphyrinogen I + 4 CO2 (R04972, EC 4.1.1.37). Catalysed by uroporphyrinogen decarboxylase: NFIA_019680.
* Heme => Heme O. Heme + H2O + trans,trans-Farnesyl diphosphate <=> Heme O + Diphosphate (R07411, EC 2.5.1.141). Catalysed by heme o synthase: NFIA_107820.

Other genes on the map:
* NFIA_053340: cytochrome

Modules complete in this genome:
* Heme biosynthesis, animals and fungi, glycine => heme (M00868)
